Organism: Ornithobacterium rhinotracheale DSM 15997, genome GCF_000265465.1 (Bacteroidota); 6 of 10 orthologous groups of one pathway present.

- AcoB, Pyruvate/2-oxoglutarate/acetoin dehydrogenase complex, dehydrogenase (E1) component, beta subunit (COG0022; EC 1.2.4.1): ORNRH_RS00145 (WP_014789891.1, 813 aa), ORNRH_RS09630 (WP_258205069.1, 327 aa)
  N(6)-[(R)-lipoyl]-L-lysyl-[protein] + pyruvate + H(+) = N(6)-[(R)-S(8)-acetyldihydrolipoyl]-L-lysyl-[protein] + CO2
- AceF, Pyruvate/2-oxoglutarate dehydrogenase complex, dihydrolipoamide acyltransferase (E2) component (COG0508; EC 2.3.1.12): ORNRH_RS06110 (WP_014791015.1, 410 aa), ORNRH_RS09015 (WP_014791542.1, 443 aa), ORNRH_RS09295 (WP_014791598.1, 537 aa)
  N(6)-[(R)-dihydrolipoyl]-L-lysyl-[protein] + acetyl-CoA = N(6)-[(R)-S(8)-acetyldihydrolipoyl]-L-lysyl-[protein] + CoA
- PorA, Pyruvate:ferredoxin oxidoreductase or related 2-oxoacid:ferredoxin oxidoreductase, alpha subunit (COG0674; EC 1.2.7.1): ORNRH_RS08595 (WP_014791461.1, 607 aa)
  2 oxidized [2Fe-2S]-[ferredoxin] + pyruvate + CoA = 2 reduced [2Fe-2S]-[ferredoxin] + acetyl-CoA + CO2 + H(+)
- PorB, Pyruvate:ferredoxin oxidoreductase or related 2-oxoacid:ferredoxin oxidoreductase, beta subunit (COG1013; EC 1.2.7.1): ORNRH_RS01410 (WP_014790134.1, 336 aa)
  2 oxidized [2Fe-2S]-[ferredoxin] + pyruvate + CoA = 2 reduced [2Fe-2S]-[ferredoxin] + acetyl-CoA + CO2 + H(+)
- PorG, Pyruvate:ferredoxin oxidoreductase or related 2-oxoacid:ferredoxin oxidoreductase, gamma subunit (COG1014; EC 1.2.7.1): ORNRH_RS08595 (WP_014791461.1, 607 aa)
  2 oxidized [2Fe-2S]-[ferredoxin] + pyruvate + CoA = 2 reduced [2Fe-2S]-[ferredoxin] + acetyl-CoA + CO2 + H(+)
- AcoA, TPP-dependent pyruvate or acetoin dehydrogenase subunit alpha (COG1071; EC 1.2.4.1): ORNRH_RS00145 (WP_014789891.1, 813 aa), ORNRH_RS09290 (WP_014791597.1, 334 aa)
  N(6)-[(R)-lipoyl]-L-lysyl-[protein] + pyruvate + H(+) = N(6)-[(R)-S(8)-acetyldihydrolipoyl]-L-lysyl-[protein] + CO2
Not found in this genome: PorD (COG1144), PflD (COG1882), AceE (COG2609), PDC1 (COG3961)

Pathway or system: Pyruvate oxidation.
